AGORA2 Bacillus subtilis B 1: Heme synthesis
Organism: Bacillus subtilis B 1
10 reactions and 13 genes.

- L-Glutamate 1-semialdehyde <-> 5-Amino-4-oxopentanoate in the cytosol. glutamate-1-semialdehyde aminotransferase (EC 5.4.3.8), encoded by Bacillus_subtilis_B_1__.RAST.CDS.1158 or Bacillus_subtilis_B_1__.RAST.CDS.3750. MetaNetX MNXR2422.
- 2 5-Amino-4-oxopentanoate -> 2 H2O + H+ + Porphobilinogen in the cytosol. Porphobilinogen Synthase (EC 4.2.1.24), encoded by Bacillus_subtilis_B_1__.RAST.CDS.3751. Rhea 24067; KEGG R00036; MetaNetX MNXR103095.
- H2O + 4 Porphobilinogen -> Hydroxymethylbilane + 4 Ammonium in the cytosol. Hydroxymethylbilane Synthase (EC 2.5.1.61, 4.3.1.8), encoded by Bacillus_subtilis_B_1__.RAST.CDS.3754 or Bacillus_subtilis_B_1__.RAST.CDS.3753. Rhea 13188; KEGG R00084; MetaNetX MNXR100658.
- Hydroxymethylbilane -> H2O + Uroporphyrinogen III in the cytosol. Uroporphyrinogen-Iii Synthase (EC 4.2.1.75), encoded by Bacillus_subtilis_B_1__.RAST.CDS.3752 or Bacillus_subtilis_B_1__.RAST.CDS.3394. KEGG R03165; MetaNetX MNXR105139.
- 4 H+ + Uroporphyrinogen III -> 4 CO2 + Coproporphyrinogen III in the cytosol. Uroporphyrinogen Decarboxylase (Uroporphyrinogen Iii) (EC 4.1.1.37), encoded by Bacillus_subtilis_B_1__.RAST.CDS.1679. KEGG R03197; MetaNetX MNXR105140.
- Coproporphyrinogen III + 2 H+ + O2 -> 2 CO2 + 2 H2O + Protoporphyrinogen IX in the cytosol. Coproporphyrinogen Oxidase (O2 Required) (EC 1.3.3.3), encoded by Bacillus_subtilis_B_1__.RAST.CDS.3597. Rhea 18260; KEGG R03220; MetaNetX MNXR96880.
- 3 O2 + 2 Protoporphyrinogen IX -> 6 H2O + 2 Protoporphyrin in the cytosol. protoporphyrin hydrolase (EC 1.3.3.4), encoded by Bacillus_subtilis_B_1__.RAST.CDS.1681. MetaNetX MNXR69777.
- Fe2+ + Protoporphyrin -> 2 H+ + Protoheme in the cytosol. Ferrochelatase, Cytosol, encoded by Bacillus_subtilis_B_1__.RAST.CDS.1680. MetaNetX MNXR70157.
- Farnesyl diphosphate + H2O + Protoheme -> Heme O + Diphosphate in the cytosol. Heme O synthase (EC 2.5.1.-), encoded by Bacillus_subtilis_B_1__.RAST.CDS.2163 or Bacillus_subtilis_B_1__.RAST.CDS.1195. MetaNetX MNXR83103.
- UroporphyrinogenI + 4 H+ -> 4 CO2 + Coproporphyrinogen I in the cytosol. uroporphyrinogen decarboxylase (uroporphyrinogen I) (EC 4.1.1.37), encoded by Bacillus_subtilis_B_1__.RAST.CDS.1679. MetaNetX MNXR5289.

Genes: Bacillus_subtilis_B_1__.RAST.CDS.3597, Bacillus_subtilis_B_1__.RAST.CDS.1680, Bacillus_subtilis_B_1__.RAST.CDS.1158, Bacillus_subtilis_B_1__.RAST.CDS.3750, Bacillus_subtilis_B_1__.RAST.CDS.2163, Bacillus_subtilis_B_1__.RAST.CDS.1195, Bacillus_subtilis_B_1__.RAST.CDS.3754, Bacillus_subtilis_B_1__.RAST.CDS.3753, Bacillus_subtilis_B_1__.RAST.CDS.3751, Bacillus_subtilis_B_1__.RAST.CDS.1681, Bacillus_subtilis_B_1__.RAST.CDS.3752, Bacillus_subtilis_B_1__.RAST.CDS.3394, Bacillus_subtilis_B_1__.RAST.CDS.1679